A KEGG organism pathway
Organism: Lacinutrix venerupis (Prokaryotes > Bacteria > Bacteroidota > Lacinutrix)
Projected from a reference pathway through KEGG orthologs, so not all of it need apply to this organism.

Reactions
  Octadecanoyl-[acyl-carrier protein] => Oleoyl-[acyl-carrier protein]. Octadecanoyl-[acyl-carrier protein] + 2 Reduced ferredoxin + Oxygen + 2 H+ <=> Oleoyl-[acyl-carrier protein] + 2 Oxidized ferredoxin + 2 H2O (R03370, EC 1.14.19.2). Catalysed by acyl-[acyl-carrier protein] desaturase: BWR22_01400.
  Stearoyl-CoA => Oleoyl-CoA. Stearoyl-CoA + 2 Ferrocytochrome b5 + Oxygen + 2 H+ <=> Oleoyl-CoA + 2 Ferricytochrome b5 + 2 H2O (R02222, EC 1.14.19.1). Catalysed by stearoyl-CoA desaturase (Delta-9 desaturase): BWR22_07455.
  Palmitoyl-CoA => Palmitoleoyl-CoA. Palmitoyl-CoA + 2 Ferrocytochrome b5 + Oxygen + 2 H+ <=> Palmitoleoyl-CoA + 2 Ferricytochrome b5 + 2 H2O (R12173, EC 1.14.19.1). Catalysed by stearoyl-CoA desaturase (Delta-9 desaturase): BWR22_07455.

The pathway described above: Biosynthesis of unsaturated fatty acids - Lacinutrix venerupis
KEGG pathway lvn01040
Class: Metabolism > Lipid metabolism
